Ubiquinone and other terpenoid-quinone biosynthesis - Dichelobacter nodosus
KEGG pathway dno00130
Organism: Dichelobacter nodosus (Prokaryotes > Bacteria > other Gammaproteobacteria > Dichelobacter)
Projected from a reference pathway through KEGG orthologs, so not all of it need apply to this organism.
Class: Metabolism > Metabolism of cofactors and vitamins

Reactions
* 4-Hydroxybenzoate + all-trans-Polyprenyl diphosphate => 4-Hydroxy-3-polyprenylbenzoate. all-trans-Polyprenyl diphosphate + 4-Hydroxybenzoate <=> 4-Hydroxy-3-polyprenylbenzoate + Diphosphate (R05000, EC 2.5.1.39). Catalysed by 4-hydroxybenzoate polyprenyltransferase: ubiA (DNO_0397).
* 2-Methoxy-6-all-trans-polyprenyl-1,4-benzoquinol => 5-Methoxy-2-methyl-3-(all-trans-polyprenyl)benzene-1,4-diol. S-Adenosyl-L-methionine + 2-Methoxy-6-all-trans-polyprenyl-1,4-benzoquinol <=> S-Adenosyl-L-homocysteine + 5-Methoxy-2-methyl-3-(all-trans-polyprenyl)benzene-1,4-diol (R09737, EC 2.1.1.201). Catalysed by demethylmenaquinone methyltransferase / 2-methoxy-6-polyprenyl-1,4-benzoquinol methylase: ubiE (DNO_0439).
* 1,4-Dihydroxy-2-naphthoate + all-trans-Polyprenyl diphosphate => Demethylmenaquinol. all-trans-Polyprenyl diphosphate + 1,4-Dihydroxy-2-naphthoate <=> Demethylmenaquinol + Diphosphate + CO2 (R10757, EC 2.5.1.74). Catalysed by 1,4-dihydroxy-2-naphthoate polyprenyltransferase: menA (DNO_0709).
* Demethylmenaquinol => Menaquinol. Demethylmenaquinol + S-Adenosyl-L-methionine <=> Menaquinol + S-Adenosyl-L-homocysteine (R09736, EC 2.1.1.163). Catalysed by demethylmenaquinone methyltransferase / 2-methoxy-6-polyprenyl-1,4-benzoquinol methylase: ubiE.
* 2-Polyprenyl-6-hydroxyphenol => 2-Polyprenyl-6-methoxyphenol. 2-Polyprenyl-6-hydroxyphenol + S-Adenosyl-L-methionine <=> 2-Polyprenyl-6-methoxyphenol + S-Adenosyl-L-homocysteine (R08769, EC 2.1.1.222). Catalysed by 2-polyprenyl-6-hydroxyphenyl methylase / 3-demethylubiquinone-9 3-methyltransferase: ubiG (DNO_0538).
* 3-Demethylubiquinol => Ubiquinol. S-Adenosyl-L-methionine + 3-Demethylubiquinol <=> S-Adenosyl-L-homocysteine + Ubiquinol (R12657, EC 2.1.1.64). Catalysed by 2-polyprenyl-6-hydroxyphenyl methylase / 3-demethylubiquinone-9 3-methyltransferase: ubiG.
* 2-Polyprenyl-6-methoxy-1,4-benzoquinone + S-Adenosyl-L-methionine <=> 2-Polyprenyl-3-methyl-6-methoxy-1,4-benzoquinone + S-Adenosyl-L-homocysteine (R08774). Catalysed by demethylmenaquinone methyltransferase / 2-methoxy-6-polyprenyl-1,4-benzoquinol methylase: ubiE.
